Protein biosynthesis > organelle machinery > plastidial ribosome biogenesis > rRNA maturation > 16S-rRNA maturation factor (RBF1)
Lotus japonicus, MapMan bin assignment (MapMan store resource 543)

Identifier: 17.6.2.1.8
Parent bin: Protein biosynthesis > organelle machinery > plastidial ribosome biogenesis > rRNA maturation

Genes assigned to this bin (1):
- lotjagi1g1v0561700
